Pathway: Aminoacyl-tRNA biosynthesis - Luteimonas chenhongjianii
KEGG pathway lum00970
Organism: Luteimonas chenhongjianii (Prokaryotes > Bacteria > other Gammaproteobacteria > Luteimonas)
Derived from the reference map by orthology, which does not show that the pathway is active here.
Only part of this genome's gene assignments is listed here.
Class: Genetic Information Processing > Translation

Reactions
* L-Glutamine => Glutaminyl-tRNA. ATP + L-Glutamine + tRNA(Gln) <=> AMP + Diphosphate + Glutaminyl-tRNA (R03652, EC 6.1.1.18). Catalysed by glutaminyl-tRNA synthetase: CNR27_05875.
* Glycine => Glycyl-tRNA(Gly). ATP + Glycine + tRNA(Gly) <=> AMP + Diphosphate + Glycyl-tRNA(Gly) (R03654, EC 6.1.1.14). Catalysed by glycyl-tRNA synthetase alpha chain: glyQ (CNR27_01840).
* L-Lysine => L-Lysyl-tRNA. ATP + L-Lysine + tRNA(Lys) <=> AMP + Diphosphate + L-Lysyl-tRNA (R03658, EC 6.1.1.6). Catalysed by lysyl-tRNA synthetase, class II: lysS (CNR27_09320).
* L-Methionine => L-Methionyl-tRNA. ATP + L-Methionine + tRNA(Met) <=> AMP + Diphosphate + L-Methionyl-tRNA (R03659, EC 6.1.1.10). Catalysed by methionyl-tRNA synthetase: CNR27_06850.
* L-Proline => L-Prolyl-tRNA(Pro). ATP + L-Proline + tRNA(Pro) <=> AMP + Diphosphate + L-Prolyl-tRNA(Pro) (R03661, EC 6.1.1.15). Catalysed by prolyl-tRNA synthetase: CNR27_14645.
* L-Tryptophan => L-Tryptophanyl-tRNA(Trp). ATP + L-Tryptophan + tRNA(Trp) <=> AMP + Diphosphate + L-Tryptophanyl-tRNA(Trp) (R03664, EC 6.1.1.2). Catalysed by tryptophanyl-tRNA synthetase: CNR27_00060.
* L-Valine => L-Valyl-tRNA(Val). ATP + L-Valine + tRNA(Val) <=> AMP + Diphosphate + L-Valyl-tRNA(Val) (R03665, EC 6.1.1.9). Catalysed by valyl-tRNA synthetase: CNR27_04955.

Other genes on the map
* CNR27_07655: tRNA-Cys [K14222]
* CNR27_14910: tRNA-Gln [K14223]
* CNR27_11380: tRNA-His [K14226]
* CNR27_07210: tRNA-Leu [K14228]
* CNR27_06115: tRNA-Thr [K14234]
* CNR27_06125: tRNA-Trp [K14235]
